# Valine, leucine and isoleucine biosynthesis - Pigmentibacter sp. JX0631
KEGG pathway pij00290
Organism: Pigmentibacter sp. JX0631 (Prokaryotes > Bacteria > Bdellovibrionota > Pigmentibacter)
The steps and any description are KEGG's general ones. This genome's genes are matched to them by orthology.
Class: Metabolism > Amino acid metabolism

Reactions
- 3-Methyl-2-oxobutanoic acid => L-Valine. L-Valine + 2-Oxoglutarate <=> 3-Methyl-2-oxobutanoic acid + L-Glutamate (R01214, EC 2.6.1.42). Catalysed by branched-chain amino acid aminotransferase: QEJ31_10060, QEJ31_13000.
- (S)-3-Methyl-2-oxopentanoic acid => L-Isoleucine. L-Isoleucine + 2-Oxoglutarate <=> (S)-3-Methyl-2-oxopentanoic acid + L-Glutamate (R02199, EC 2.6.1.42). Catalysed by branched-chain amino acid aminotransferase: QEJ31_10060, QEJ31_13000.
- L-Threonine => 2-Oxobutanoate. L-Threonine <=> 2-Oxobutanoate + Ammonia (R00996, EC 4.3.1.19). Catalysed by threonine dehydratase: QEJ31_13805.
- 3-Methyl-2-oxobutanoic acid => L-Valine. L-Valine + H2O + NAD+ <=> 3-Methyl-2-oxobutanoic acid + Ammonia + NADH + H+ (R01434, EC 1.4.1.9). Catalysed by leucine dehydrogenase: QEJ31_13590.
- (S)-3-Methyl-2-oxopentanoic acid => L-Isoleucine. L-Isoleucine + NAD+ + H2O <=> (S)-3-Methyl-2-oxopentanoic acid + Ammonia + NADH + H+ (R02196, EC 1.4.1.9). Catalysed by leucine dehydrogenase: QEJ31_13590.
- L-Leucine <=> 4-Methyl-2-oxopentanoate. L-Leucine + H2O + NAD+ <=> 4-Methyl-2-oxopentanoate + Ammonia + NADH + H+ (R01088, EC 1.4.1.9). Catalysed by leucine dehydrogenase: QEJ31_13590.
- L-Leucine <=> 4-Methyl-2-oxopentanoate. L-Leucine + 2-Oxoglutarate <=> 4-Methyl-2-oxopentanoate + L-Glutamate (R01090, EC 2.6.1.42). Catalysed by branched-chain amino acid aminotransferase: QEJ31_10060, QEJ31_13000.
